Urate degradation in Acanthamoeba castellanii str. Neff

Class: Purine metabolism. Proteins placed by automatic annotation (unreviewed entries).

Sub-pathway: (S)-allantoin from urate
Step 1 of 3: factor independent urate hydroxylase (EC 1.7.3.3). Genes: ACA1_220120 (L8GQ21)
  urate + O2 + H2O = 5-hydroxyisourate + H2O2 [RHEA:21368]
Step 3 of 3: 2-oxo-4-hydroxy-4-carboxy-5-ureidoimidazoline decarboxylase (EC 4.1.1.97). Genes: ACA1_069970 (L8HDV4)
  5-hydroxy-2-oxo-4-ureido-2,5-dihydro-1H-imidazole-5-carboxylate + H(+) = (S)-allantoin + CO2 [RHEA:26301]
